# Starch and sucrose metabolism - Aquipseudomonas campi
KEGG pathway pcam00500
Organism: Aquipseudomonas campi (Prokaryotes > Bacteria > other Gammaproteobacteria > Aquipseudomonas)
Genes are placed on KEGG's reference pathway by orthology. The organism may not use every step.
Class: Metabolism > Carbohydrate metabolism

Reactions
D-Glucose 1-phosphate => UDP-glucose. UTP + D-Glucose 1-phosphate <=> Diphosphate + UDP-glucose (R00289, EC 2.7.7.9). Catalysed by UTP--glucose-1-phosphate uridylyltransferase: galU (HNE05_07600).
D-Glucose 1-phosphate <=> D-Glucose 6-phosphate (R08639, EC 5.4.2.2). Catalysed by phosphomannomutase / phosphoglucomutase: HNE05_18760.
D-Glucose 1-phosphate => CDP-glucose. CTP + D-Glucose 1-phosphate <=> Diphosphate + CDP-glucose (R00956, EC 2.7.7.33). Catalysed by glucose-1-phosphate cytidylyltransferase: rfbF (HNE05_06630).
D-Glucose 6-phosphate <=> D-Fructose 6-phosphate (R00771, EC 5.3.1.9). Catalysed by glucose-6-phosphate isomerase: pgi (HNE05_14160).
D-Fructose => D-Fructose 6-phosphate. ATP + D-Fructose <=> ADP + D-Fructose 6-phosphate (R00760, EC 2.7.1.4). Catalysed by fructokinase: HNE05_02030.

Compounds on the reference map, across all species
UDP-glucose; D-Glucose; D-Fructose 6-phosphate; Sucrose; D-Glucose 6-phosphate; D-Fructose; D-Glucose 1-phosphate; Cellobiose; Maltose; Isomaltose; Starch; Dextran; GDP-glucose; ADP-glucose; CDP-glucose; beta-D-Glucose 1-phosphate; alpha,alpha'-Trehalose 6-phosphate; Amylose; Dextrin; Cellulose; beta-D-Glucoside; 1,3-beta-D-Glucan; Cyclomaltodextrin; alpha,alpha-Trehalose; alpha-D-Glucose 1,6-bisphosphate; Levanbiose; Cellodextrin; Maltodextrin; Sucrose 6'-phosphate; Maltose 6'-phosphate; (2,1-beta-D-Fructosyl)n; 6-Phospho-beta-D-glucosyl-(1,4)-D-glucose; 3-Ketosucrose; Levan; 1-alpha-D-[(1->4)-alpha-D-Glucosyl](n-1)-alpha-D-glucopyranoside; Sucrose 6-phosphate; alpha-Maltose 1-phosphate

Related pathways
Glycolysis / Gluconeogenesis; Mycolic acid biosynthesis; Amino sugar and nucleotide sugar metabolism
